Ascorbate and aldarate metabolism - Nicotiana sylvestris (wood tobacco)
KEGG pathway nsy00053
Organism: Nicotiana sylvestris (wood tobacco) (Eukaryotes > Plants > Eudicots > Nightshade family)
The steps and any description are KEGG's general ones. This genome's genes are matched to them by orthology.
Class: Metabolism > Carbohydrate metabolism

[Ascorbate biosynthesis, plants, fructose-6P => ascorbate (module M00114, complete in this genome)]
(1) D-Fructose 6-phosphate => D-Mannose 6-phosphate. D-Mannose 6-phosphate <=> D-Fructose 6-phosphate (R00772, EC 5.3.1.8). Catalysed by mannose-6-phosphate isomerase: 104210078, 104218127, 104244933.
(2) D-Mannose 6-phosphate <=> D-Mannose 1-phosphate (R01818, EC 5.4.2.8). Catalysed by phosphomannomutase: 104235636.
(3) D-Mannose 1-phosphate => GDP-mannose. GTP + D-Mannose 1-phosphate <=> Diphosphate + GDP-mannose (R00885, EC 2.7.7.13). Catalysed by mannose-1-phosphate guanylyltransferase: 104211857, 104227004, 104230402, 104238807, 104244055, 104245782.
(4) GDP-mannose <=> GDP-L-galactose (R00889, EC 5.1.3.18). Catalysed by GDP-D-mannose 3', 5'-epimerase: 104215275, 104217072.
(5) GDP-L-galactose => beta-L-Galactose 1-phosphate. GDP-L-galactose + D-Mannose 1-phosphate <=> beta-L-Galactose 1-phosphate + GDP-mannose (R07678, EC 2.7.7.69). Catalysed by GDP-L-galactose phosphorylase: 104223113, 104233088.
(6) beta-L-Galactose 1-phosphate => L-Galactose. beta-L-Galactose 1-phosphate + H2O <=> L-Galactose + Orthophosphate (R07674, EC 3.1.3.93). Catalysed by inositol-phosphate phosphatase / L-galactose 1-phosphate phosphatase: 104225424; inositol-phosphate phosphatase / L-galactose 1-phosphate phosphatase / histidinol-phosphatase: 104216633, 104241226.
(7) L-Galactose => L-Galactono-1,4-lactone. L-Galactose + NAD+ <=> L-Galactono-1,4-lactone + NADH + H+ (R07675, EC 1.1.1.316). Catalysed by L-galactose dehydrogenase: 104219974.
(8) L-Galactono-1,4-lactone => Ascorbate. L-Galactono-1,4-lactone + 2 Ferricytochrome c <=> Ascorbate + 2 Ferrocytochrome c + 2 H+ (R00640, EC 1.3.2.3). Catalysed by L-galactono-1,4-lactone dehydrogenase: 104221614.

[UDP-GlcA biosynthesis, myo-inositol => GlcA => UDP-GlcA (module M00994, complete in this genome)]
(1) myo-Inositol => D-Glucuronate. myo-Inositol + Oxygen <=> D-Glucuronate + H2O (R01184, EC 1.13.99.1). Catalysed by inositol oxygenase: 104211358, 104218371, 104225678, 104230695.
(2) D-Glucuronate <=> D-Glucuronate 1-phosphate. ATP + D-Glucuronate <=> ADP + D-Glucuronate 1-phosphate (R01476, EC 2.7.1.43). Catalysed by glucuronokinase: 104243697.
(3) D-Glucuronate 1-phosphate => UDP-glucuronate. UTP + D-Glucuronate 1-phosphate <=> Diphosphate + UDP-glucuronate (R01381, EC 2.7.7.64). Catalysed by UDP-sugar pyrophosphorylase: 104232978.

[UDP-GlcA/GalA biosynthesis, UDP-Glc => UDP-GlcA => UDP-GalA (module M00999, complete in this genome)]
(1) UDP-glucose => UDP-glucuronate. UDP-glucose + H2O + 2 NAD+ <=> UDP-glucuronate + 2 NADH + 2 H+ (R00286, EC 1.1.1.22). Catalysed by UDPglucose 6-dehydrogenase: 104210395, 104217309, 104241122, 104246036.
(2) UDP-glucuronate <=> UDP-D-galacturonate (R01385, EC 5.1.3.6). Catalysed by UDP-glucuronate 4-epimerase: 104219464, 104230748, 104230772, 104231882, 104232568, 104234960, 104237223, 104246106, 104247730.

[Further reactions]
  D-Glucuronate <=> L-Gulonate. L-Gulonate + NADP+ <=> D-Glucuronate + NADPH + H+ (R01481, EC 1.1.1.2). Catalysed by alcohol dehydrogenase (NADP+): 104224856, 104238810.
  L-Gulono-1,4-lactone => L-xylo-Hexulonolactone. L-Gulono-1,4-lactone + Oxygen <=> L-xylo-Hexulonolactone + Hydrogen peroxide (R03184, EC 1.1.3.8). Catalysed by L-gulonolactone oxidase: 104213025, 104234660, 104245144.
  D-Glucuronolactone <=> D-Glucarate. D-Glucuronolactone + NAD+ + 2 H2O <=> D-Glucarate + NADH + H+ (R02957, EC 1.2.1.3). Catalysed by aldehyde dehydrogenase (NAD+): 104212298, 104213866, 104214464, 104219448, 104230255, 104236370, 104237629; aldehyde dehydrogenase family 7 member A1: 104236891.
  2,5-Dioxopentanoate <=> 2-Oxoglutarate. 2,5-Dioxopentanoate + NADP+ + H2O <=> 2-Oxoglutarate + NADPH + H+ (R00264, EC 1.2.1.3). Catalysed by aldehyde dehydrogenase (NAD+): 104212298, 104213866, 104214464, 104219448, 104230255, 104236370, 104237629.
  Ascorbate => Dehydroascorbate. Oxygen + 2 Ascorbate <=> 2 Dehydroascorbate + 2 H2O (R00068, EC 1.10.3.3). Catalysed by L-ascorbate oxidase: 104214996, 104217594, 104223280, 104223542, 104223698, 104233650, 104249139.
  Dehydroascorbate <=> Ascorbate. Dehydroascorbate + 2 Glutathione <=> Glutathione disulfide + Ascorbate (R01108, EC 1.8.5.1). Catalysed by glutathione dehydrogenase/transferase: 104227810, 104243291.
  Monodehydroascorbate => Ascorbate. NAD+ + 2 Ascorbate <=> NADH + 2 Monodehydroascorbate + H+ (R00095, EC 1.6.5.4). Catalysed by monodehydroascorbate reductase (NADH): 104218023, 104223412, 104243374.
  Ascorbate => Dehydroascorbate. Ascorbate + 2 Ferricytochrome c <=> Dehydroascorbate + 2 Ferrocytochrome c + 2 H+ (R07679, EC 1.3.2.3). Catalysed by L-galactono-1,4-lactone dehydrogenase: 104221614.
  Ascorbate => Monodehydroascorbate. 2 Ascorbate + Hydrogen peroxide <=> 2 Monodehydroascorbate + 2 H2O (R09540, EC 1.11.1.11). Catalysed by L-ascorbate peroxidase: 104221831, 104232845, 104233186, 104234451, 104243324, 104243325, 104244992, 104249656.
  GDP-mannose <=> GDP-L-gulose (R07672, EC 5.1.3.18). Catalysed by GDP-D-mannose 3', 5'-epimerase: 104215275, 104217072.
  GDP-L-gulose <=> GDP-L-galactose (R07673, EC 5.1.3.-). Catalysed by GDP-D-mannose 3', 5'-epimerase: 104215275, 104217072.
  L-Galactonate <=> D-Galacturonate. L-Galactonate + NADP+ <=> D-Galacturonate + NADPH + H+ (R07676, EC 1.1.1.365). Catalysed by D-galacturonate reductase: 104245176.

[Compounds on the reference map, across all species]
Pyruvate; 2-Oxoglutarate; UDP-glucose; Ascorbate; GDP-mannose; myo-Inositol; UDP-glucuronate; D-Glucuronate; D-Arabinose; D-Xylulose 5-phosphate; L-Arabinose; D-Galacturonate; 2,5-Dioxopentanoate; L-Arabinonate; D-Tagaturonate; UDP-D-galacturonate; 3-Dehydro-L-gulonate; D-Arabinono-1,4-lactone; 5-Dehydro-4-deoxy-D-glucarate; 2-Dehydro-3-deoxy-L-arabinonate; L-Gulonate; D-Glucarate; D-Arabinonate; D-Galactarate; L-Gulono-1,4-lactone; Monodehydroascorbate; L-Ribulose 5-phosphate; L-Arabinono-1,4-lactone; L-Galactono-1,4-lactone; 2-Hydroxy-3-oxopropanoate; Threonate; L-Galactose; GDP-L-galactose; D-Glucuronolactone; beta-D-Glucuronoside; 3-Dehydro-L-threonate; L-xylo-Hexulonolactone; L-Xylulose 5-phosphate; 2-Dehydro-3-deoxy-D-xylonate; 2-Dehydro-3-deoxy-D-glucarate; 1-Phospho-alpha-D-galacturonate; (4R,5S)-4,5,6-Trihydroxy-2,3-dioxohexanoate; D-Glucuronate 1-phosphate; L-Xylonate; L-Lyxonate; Dehydroascorbate; Dehydro-D-arabinono-1,4-lactone; 3-Dehydro-L-gulonate 6-phosphate; L-Gulose; L-Gulose 1-phosphate; GDP-L-gulose; beta-L-Galactose 1-phosphate; L-Galactonate; L-Ascorbate 6-phosphate; D-Galactaro-1,5-lactone; D-Galactaro-1,4-lactone; L-Galactono-1,5-lactone

[Modules complete in this genome]
  Ascorbate biosynthesis, plants, fructose-6P => ascorbate (M00114)
  UDP-GlcA/GalA biosynthesis, UDP-Glc => UDP-GlcA => UDP-GalA (M00999)
  UDP-GlcA biosynthesis, myo-inositol => GlcA => UDP-GlcA (M00994)

[Related pathways]
  Citrate cycle (TCA cycle); Pentose and glucuronate interconversions; Fructose and mannose metabolism; Amino sugar and nucleotide sugar metabolism; Glyoxylate and dicarboxylate metabolism
